MapMan bin: RNA biosynthesis > RNA polymerase II-dependent transcription > transcription initiation > TFIIh basal transcription factor complex
Species: Oryza sativa Japonica Group
Database: MapMan bin assignment (MapMan store resource 541)
Identifier: 15.3.3.5
Parent bin: RNA biosynthesis > RNA polymerase II-dependent transcription > transcription initiation
Child terms with annotated genes: RNA biosynthesis > RNA polymerase II-dependent transcription > transcription initiation > TFIIh basal transcription factor complex > core module (8); RNA biosynthesis > RNA polymerase II-dependent transcription > transcription initiation > TFIIh basal transcription factor complex > CAK kinase module (4)

RNA biosynthesis > RNA polymerase II-dependent transcription > transcription initiation > TFIIh basal transcription factor complex > core module (8):
- LOC4325640 (general transcription and DNA repair factor IIH helicase/translocase subunit XPB1)
- LOC4328152 (general transcription and DNA repair factor IIH subunit TFB4)
- LOC4336358 (general transcription factor IIH subunit 2)
- LOC4337426 (general transcription and DNA repair factor IIH subunit TFB2)
- LOC4337788 (general transcription and DNA repair factor IIH helicase subunit XPD)
- LOC4338052 (general transcription and DNA repair factor IIH subunit TFB5)
- LOC4343686 (general transcription and DNA repair factor IIH subunit TFB5)
- LOC4345313 (general transcription and DNA repair factor IIH subunit TFB1-1)

RNA biosynthesis > RNA polymerase II-dependent transcription > transcription initiation > TFIIh basal transcription factor complex > CAK kinase module (4):
LOC4334040, LOC4338689, LOC4350497, LOC4340268
